Butanoate metabolism - Clostridium beijerinckii NCIMB 8052
KEGG pathway cbe00650
Organism: Clostridium beijerinckii NCIMB 8052 (Prokaryotes > Bacteria > Clostridia > Clostridium)
Projected from a reference pathway through KEGG orthologs, so not all of it need apply to this organism.
Class: Metabolism > Carbohydrate metabolism

Reactions
- Acetyl-CoA <=> Acetoacetyl-CoA. 2 Acetyl-CoA <=> CoA + Acetoacetyl-CoA (R00238, EC 2.3.1.9). Catalysed by acetyl-CoA C-acetyltransferase: Cbei_0411, Cbei_3630.
- Acetoacetate => Acetone. Acetoacetate <=> Acetone + CO2 (R01366, EC 4.1.1.4). Catalysed by acetoacetate decarboxylase: Cbei_3835.
- 4-Aminobutanoate <=> Succinate semialdehyde. 4-Aminobutanoate + 2-Oxoglutarate <=> Succinate semialdehyde + L-Glutamate (R01648, EC 2.6.1.19). Catalysed by 4-aminobutyrate aminotransferase / (S)-3-amino-2-methylpropionate transaminase / 5-aminovalerate transaminase: Cbei_4347.
- Acetoacetyl-CoA <=> Acetoacetate. Acetoacetyl-CoA + Acetate <=> Acetoacetate + Acetyl-CoA (R01359, EC 2.8.3.8). Catalysed by acetate CoA/acetoacetate CoA-transferase alpha subunit: Cbei_3833, Cbei_2654; acetate CoA/acetoacetate CoA-transferase beta subunit: Cbei_3834, Cbei_2653.
- Pyruvate => Acetyl-CoA. Acetyl-CoA + Formate <=> CoA + Pyruvate (R00212, EC 2.3.1.54). Catalysed by formate C-acetyltransferase: Cbei_1009, Cbei_1011.
- Pyruvate => (S)-2-Acetolactate. (S)-2-Acetolactate + CO2 <=> 2 Pyruvate (R00226, EC 2.2.1.6). Catalysed by acetolactate synthase I/II/III large subunit: Cbei_0217, Cbei_2868, Cbei_2730, Cbei_2646; acetolactate synthase I/III small subunit: Cbei_2647, Cbei_0212.
- (R)-Acetoin <=> (R,R)-Butane-2,3-diol. (R,R)-Butane-2,3-diol + NAD+ <=> (R)-Acetoin + NADH + H+ (R02946, EC 1.1.1.4). Catalysed by (R,R)-butanediol dehydrogenase / meso-butanediol dehydrogenase / diacetyl reductase: Cbei_1464.
- Diacetyl => (R)-Acetoin. (R)-Acetoin + NAD+ <=> Diacetyl + NADH + H+ (R02855, EC 1.1.1.303). Catalysed by (R,R)-butanediol dehydrogenase / meso-butanediol dehydrogenase / diacetyl reductase: Cbei_1464.
- Pyruvate => Acetyl-CoA. 2 Reduced ferredoxin + Acetyl-CoA + CO2 + 2 H+ <=> 2 Oxidized ferredoxin + Pyruvate + CoA (R01196, EC 1.2.7.1, 1.2.7.11). Catalysed by 2-oxoglutarate/2-oxoacid ferredoxin oxidoreductase subunit alpha: Cbei_4042; 2-oxoglutarate/2-oxoacid ferredoxin oxidoreductase subunit beta: Cbei_4041, Cbei_3642; pyruvate-ferredoxin/flavodoxin oxidoreductase: Cbei_4318, Cbei_1458, Cbei_1853.
- Butanal => Butanoyl-CoA. Butanal + CoA + NAD+ <=> Butanoyl-CoA + NADH + H+ (R01172, EC 1.2.1.10). Catalysed by acetaldehyde dehydrogenase / alcohol dehydrogenase: Cbei_0305.
- Butanoyl-CoA <=> Butanoylphosphate. Butanoyl-CoA + Orthophosphate <=> CoA + Butanoylphosphate (R01174, EC 2.3.1.19). Catalysed by phosphate butyryltransferase: Cbei_0203.
- Butanoyl-CoA => Crotonoyl-CoA. Butanoyl-CoA + FAD <=> FADH2 + Crotonoyl-CoA (R01175, EC 1.3.8.1). Catalysed by butyryl-CoA dehydrogenase: Cbei_2035, Cbei_0322, Cbei_4542, Cbei_2883.
- Crotonoyl-CoA => Butanoyl-CoA. Butanoyl-CoA + NAD+ <=> Crotonoyl-CoA + NADH + H+ (R01171, EC 1.3.1.44). Catalysed by enoyl-[acyl-carrier protein] reductase / trans-2-enoyl-CoA reductase (NAD+): Cbei_2086.
- Butanoyl-CoA <=> Butanoic acid. Butanoyl-CoA + Acetate <=> Butanoic acid + Acetyl-CoA (R01179, EC 2.8.3.8). Catalysed by acetate CoA/acetoacetate CoA-transferase alpha subunit: Cbei_3833, Cbei_2654; acetate CoA/acetoacetate CoA-transferase beta subunit: Cbei_3834, Cbei_2653.
- Butanoic acid <=> Butanoylphosphate. ATP + Butanoic acid <=> ADP + Butanoylphosphate (R01688, EC 2.7.2.7). Catalysed by butyrate kinase: Cbei_4006, Cbei_4609, Cbei_0204.
- Crotonoyl-CoA <=> (S)-3-Hydroxybutanoyl-CoA. (S)-3-Hydroxybutanoyl-CoA <=> Crotonoyl-CoA + H2O (R03026, EC 4.2.1.150). Catalysed by short-chain-enoyl-CoA hydratase: Cbei_2034, Cbei_0321, Cbei_4544.
- (S)-3-Hydroxybutanoyl-CoA <=> Acetoacetyl-CoA. (S)-3-Hydroxybutanoyl-CoA + NADP+ <=> Acetoacetyl-CoA + NADPH + H+ (R01976, EC 1.1.1.157). Catalysed by 3-hydroxybutyryl-CoA dehydrogenase: Cbei_0325.
- (R)-3-Hydroxybutanoyl-CoA <=> Crotonoyl-CoA. (R)-3-Hydroxybutanoyl-CoA <=> Crotonoyl-CoA + H2O (R03027, EC 4.2.1.55). Catalysed by 3-hydroxybutyryl-CoA dehydratase: Cbei_2038, Cbei_4279, Cbei_3349.
- 4-Hydroxybutanoic acid <=> Succinate semialdehyde. 4-Hydroxybutanoic acid + NAD+ <=> Succinate semialdehyde + NADH + H+ (R01644, EC 1.1.1.61). Catalysed by 4-hydroxybutyrate dehydrogenase: Cbei_4933.
- Vinylacetyl-CoA <=> Crotonoyl-CoA (R03031, EC 5.3.3.3). Catalysed by 4-hydroxybutyryl-CoA dehydratase / vinylacetyl-CoA-Delta-isomerase: Cbei_2100.
- Butanal <=> 1-Butanol. Butanal + NADH + H+ <=> 1-Butanol + NAD+ (R03544, EC 1.1.1.-). Catalysed by butanol dehydrogenase: Cbei_2421.
- Butanal <=> 1-Butanol. Butanal + NADPH + H+ <=> 1-Butanol + NADP+ (R03545, EC 1.1.1.-). Catalysed by butanol dehydrogenase: Cbei_2421.
- 4-Hydroxybutanoic acid <=> 4-Hydroxybutyryl-CoA. 4-Hydroxybutanoic acid + Acetyl-CoA <=> 4-Hydroxybutyryl-CoA + Acetate (R05336, EC 2.8.3.-). Catalysed by 4-hydroxybutyrate CoA-transferase: Cbei_2103.
- 4-Hydroxybutyryl-CoA <=> Crotonoyl-CoA. 4-Hydroxybutyryl-CoA <=> Crotonoyl-CoA + H2O (R10782, EC 4.2.1.120). Catalysed by 4-hydroxybutyryl-CoA dehydratase / vinylacetyl-CoA-Delta-isomerase: Cbei_2100.
- meso-2,3-Butanediol <=> (S)-Acetoin. meso-2,3-Butanediol + NAD+ <=> (S)-Acetoin + NADH + H+ (R10504, EC 1.1.1.-). Catalysed by (R,R)-butanediol dehydrogenase / meso-butanediol dehydrogenase / diacetyl reductase: Cbei_1464.
